EMBL GEMs Rufibacter ruber CCM 8646: TCA cycle
Organism: Rufibacter ruber CCM 8646
3 reactions and 6 genes.
The model file names no subsystems; reactions are grouped by the subsystem or pathway that their identifiers have in BiGG, VMH, KEGG or MetaCyc, so a group may be only a fragment of its pathway.

1. Pyruvate carboxylase (PC), EC 6.4.1.1
   ATP + Bicarbonate + Pyruvate => ADP + H+ + Oxaloacetate + Phosphate  (cytosol)
   Genes: WP_066832300.1 or WP_066835877.1

2. Pyruvate dehydrogenase (dihydrolipoamide dehydrogenase) reversible (PDHcr), EC 1.8.1.4
   NAD+ + Dihydrolipoamide => H+ + NADH + Lipoamide  (cytosol)
   Genes: WP_066833095.1 or WP_066834030.1 or WP_066839762.1

3. Oxoglutarate dehydrogenase (lipoamide) (AKGDa), EC 1.2.4.2
   2-Oxoglutarate + H+ + Lipoamide <=> CO2 + S Succinyldihydrolipoamide  (cytosol)
   Genes: WP_066832901.1